# Arginine biosynthesis - Limosilactobacillus panis
KEGG pathway lpas00220
Organism: Limosilactobacillus panis (Prokaryotes > Bacteria > Bacilli > Limosilactobacillus)
Projected from a reference pathway through KEGG orthologs, so not all of it need apply to this organism.
Class: Metabolism > Amino acid metabolism

Ornithine-ammonia cycle (module M00978, partly present)
1. Ammonia => L-Glutamine. ATP + L-Glutamate + Ammonia <=> ADP + Orthophosphate + L-Glutamine (R00253, EC 6.3.1.2). Catalysed by glutamine synthetase: glnA (KZE55_06585).
2. L-Glutamine => Carbamoyl phosphate. 2 ATP + L-Glutamine + HCO3- + H2O <=> 2 ADP + Orthophosphate + L-Glutamate + Carbamoyl phosphate (R00575, EC 6.3.5.5). Catalysed by carbamoyl-phosphate synthase large subunit: KZE55_05805, carB (KZE55_06030); carbamoyl-phosphate synthase small subunit: KZE55_05810, carA (KZE55_06035).
3. Carbamoyl phosphate => L-Citrulline. Reaction R01398. No gene is listed for this step.
4. L-Citrulline => N-(L-Arginino)succinate. ATP + L-Citrulline + L-Aspartate <=> AMP + Diphosphate + N-(L-Arginino)succinate (R01954, EC 6.3.4.5). Catalysed by argininosuccinate synthase: KZE55_04910.
5. N-(L-Arginino)succinate => L-Arginine. N-(L-Arginino)succinate <=> Fumarate + L-Arginine (R01086, EC 4.3.2.1). Catalysed by argininosuccinate lyase: argH (KZE55_04915).
6. L-Arginine => CO2 + Ammonia. Reaction R13308. No gene is listed for this step.

Further reactions
* L-Glutamine => Ammonia. L-Glutamine + H2O <=> L-Glutamate + Ammonia (R00256, EC 3.5.1.2, 6.3.5.5). Catalysed by carbamoyl-phosphate synthase large subunit: KZE55_05805, carB; carbamoyl-phosphate synthase small subunit: KZE55_05810, carA; phosphoribosylformylglycinamidine synthase subunit PurQ / glutaminase: purQ (KZE55_01030).
